Pathway: ABC transporters - Sutterella megalosphaeroides
KEGG pathway sutt02010
Organism: Sutterella megalosphaeroides (Prokaryotes > Bacteria > Betaproteobacteria > Sutterella)
The steps and any description are KEGG's general ones. This genome's genes are matched to them by orthology.
Only part of this genome's gene assignments is listed here.
Class: Environmental Information Processing > Membrane transport

## Interactions and regulation (reference wiring, genes placed by orthology)
  Key: -> activation, -| inhibition, => induced expression, =| repressed expression, --- binding, -+- dissociation, ..> indirect effect, -/- lost interaction, ... state change.
  Orthophosphate is linked to the complex of pstB + SUTMEG_19700 [pstA] + pstC + pstS (relation type not given)
  L-Glutamine is linked to the complex of SUTMEG_18730 [glnP] + SUTMEG_12410 [glnH] group (SUTMEG_12410 [glnH], SUTMEG_15230 [glnH], SUTMEG_15460 [glnH], SUTMEG_15470 [glnH], SUTMEG_15730 [glnH], SUTMEG_18720 [glnH]) (relation type not given)
  Capsular polysaccharide is linked to the complex of rkpS + ctrB (relation type not given)
  Alkanesulfonate is linked to the complex of SUTMEG_18800 [ssuC] + ssuA (relation type not given)
  L-Glutamate/L-Aspartate is linked to the complex of SUTMEG_00860 [gltL] + gltJ + SUTMEG_00850 [gltK] + SUTMEG_00830 [gltI] (relation type not given)
  Fe3+ is linked to the complex of SUTMEG_18280 [afuC] + SUTMEG_18290 [afuB] + SUTMEG_18300 [afuA] (relation type not given)
  Molybdate is linked to the complex of modC_1/SUTMEG_12140 [modC] + modB/modC_2 + modA/SUTMEG_12150 [modA] (relation type not given)
  L-Cystine is linked to the complex of SUTMEG_13090 [tcyB] + SUTMEG_13100 [tcyA] (relation type not given)
  L-Amino acid is linked to the complex of SUTMEG_01540 [aapM] + SUTMEG_01550 [aapQ] + SUTMEG_01560 [aapJ] (relation type not given)
  Lipoprotein is linked to the complex of lolD + SUTMEG_19840 [lolC_E_F] (relation type not given)
  Lipopolysaccharide is linked to the complex of SUTMEG_00910 [lptB] + SUTMEG_03520 [lptG] + SUTMEG_03510 [lptF] (relation type not given)
  Heme is linked to the complex of ccmA + ccmB + ccmC (relation type not given)
  Betaine/Choline/L-Proline is linked to the complex of opuBA + opuBB (relation type not given)
  D-Methionine is linked to the complex of metN1 + SUTMEG_00030 [metI] + SUTMEG_00210 [metQ]/SUTMEG_16710 [metQ] (relation type not given)
  Phospholipid is linked to the complex of SUTMEG_03240 [mlaF] + SUTMEG_03250 [mlaE] + SUTMEG_03280 [mlaC] + SUTMEG_03260 [mlaD] + SUTMEG_03290 [mlaB] (relation type not given)
  Adenosine/Inosine/Uridine is linked to the complex of SUTMEG_13820 [bmpA]/SUTMEG_18450 [bmpA] + SUTMEG_18460 [nupC] + SUTMEG_18480 [nupA] + SUTMEG_18470 [nupB] (relation type not given)
  Biotin is linked to SUTMEG_08890 [ecfT] (relation type not given)
  sn-Glycerol 3-phosphate is linked to the complex of ugpC + ugpE + ugpA + ugpB (relation type not given)

## Genes
  SUTMEG_18280: hypothetical protein [K02010; EC 7.2.2.7]
  SUTMEG_18290: phosphonate ABC transporter permease [K02011]
  SUTMEG_18300: hypothetical protein [K02012]
  SUTMEG_12140: hypothetical protein [K02017; EC 7.3.2.5]
  modC_1 (SUTMEG_20620): molybdenum import ATP-binding protein ModC [K02017; EC 7.3.2.5]
  modB (SUTMEG_12160): molybdenum ABC transporter permease subunit [K02018]
  modC_2 (SUTMEG_20630): molybdenum ABC transporter permease subunit [K02018]
  SUTMEG_12150: hypothetical protein [K02020]
  modA (SUTMEG_20640): molybdate-binding periplasmic protein ModA [K02020]
  pstB (SUTMEG_19690): phosphate import ATP-binding protein PstB [K02036; EC 7.3.2.1]
  pstC (SUTMEG_19710): phosphate transport system permease protein [K02037]
  SUTMEG_19700: phosphate transport system permease protein PstA [K02038]
  pstS (SUTMEG_19720): phosphate ABC transporter substrate-binding protein [K02040]
  SUTMEG_03240: ABC transporter ATP-binding protein [K02065]
  SUTMEG_03250: ABC transporter permease [K02066]
  SUTMEG_03260: outer membrane lipid asymmetry maintenance protein MlaD [K02067]
  metN1 (SUTMEG_00020): methionine import ATP-binding protein MetN 1 [K02071]
  SUTMEG_00030: ABC transporter permease [K02072]
  SUTMEG_00210: lipoprotein [K02073]
  SUTMEG_16710: ABC transporter substrate-binding protein [K02073]
  ccmA (SUTMEG_15870): cytochrome c biogenesis ATP-binding export protein CcmA [K02193; EC 7.6.2.5]
  ccmB (SUTMEG_15860): heme exporter protein B [K02194]
  ccmC (SUTMEG_15850): heme export protein [K02195]
  SUTMEG_15840: hypothetical protein [K02196]
  SUTMEG_13100: amino acid ABC transporter substrate-binding protein [K02424]
  ugpB (SUTMEG_05990): ABC transporter substrate-binding protein [K05813]
  ugpA (SUTMEG_06000): glycerol-3-phosphate transporter permease [K05814]
  ugpE (SUTMEG_06010): sn-glycerol-3-phosphate transport system permease protein UgpE [K05815]
  ugpC (SUTMEG_06020): sn-glycerol-3-phosphate import ATP-binding protein UgpC [K05816; EC 7.6.2.10]
  opuBB (SUTMEG_17750): glycine betaine\/L-proline ABC transporter permease\/substrate-binding protein [K05845, K05846]
  opuBA (SUTMEG_17760): proline/glycine betaine ABC transporter ATP-binding protein [K05847; EC 7.6.2.9]
  SUTMEG_00910: ABC transporter ATP-binding protein [K06861; EC 7.5.2.5]
  SUTMEG_03510: LPS export ABC transporter permease LptF [K07091]
  SUTMEG_03290: hypothetical protein [K07122]
  SUTMEG_03280: hypothetical protein [K07323]
  SUTMEG_13820: BMP family ABC transporter substrate-binding protein [K07335]
  SUTMEG_18450: BMP family ABC transporter substrate-binding protein [K07335]
  rkpS (SUTMEG_14630): ATP-binding protein [K09689; EC 7.6.2.12]
  SUTMEG_19840: lipoprotein releasing system protein [K09808]
  lolD (SUTMEG_19830): lipoprotein-releasing system ATP-binding protein LolD [K09810; EC 7.6.2.-]
  SUTMEG_01120: cell division protein FtsX [K09811]
  SUTMEG_01110: cell division protein FtsE [K09812]
  SUTMEG_01560: amino acid ABC transporter substrate-binding protein [K09969]
  SUTMEG_01550: ABC transporter permease [K09970]
  SUTMEG_01540: amino acid ABC transporter permease [K09971]
  SUTMEG_00830: amino acid ABC transporter substrate-binding protein [K10001]
  SUTMEG_00850: glutamate\/aspartate transporter permease GltK [K10002]
  gltJ (SUTMEG_00840): glutamate ABC transporter permease [K10003]
  SUTMEG_00860: arginine ABC transporter ATP-binding protein [K10004; EC 7.4.2.1]
  SUTMEG_13090: amino acid ABC transporter permease [K10009]
  SUTMEG_12410: basic amino acid ABC transporter substrate-binding protein [K10036]
  SUTMEG_15230: basic amino acid ABC transporter substrate-binding protein [K10036]
  SUTMEG_15460: basic amino acid ABC transporter substrate-binding protein [K10036]
  SUTMEG_15470: basic amino acid ABC transporter substrate-binding protein [K10036]
  SUTMEG_15730: basic amino acid ABC transporter substrate-binding protein [K10036]
  SUTMEG_18720: basic amino acid ABC transporter substrate-binding protein [K10036]
  SUTMEG_18730: glutamine ABC transporter permease [K10037]
  ctrB (SUTMEG_14620): capsule polysaccharide export inner-membrane protein CtrB [K10107]
  msbA (SUTMEG_04890): lipid A export ATP-binding/permease protein MsbA [K11085; EC 7.5.2.6]
  SUTMEG_03520: LPS export ABC transporter permease LptG [K11720]
  ssuA (SUTMEG_18790): ABC transporter substrate-binding protein [K15553]
  SUTMEG_18800: hypothetical protein [K15554]
  SUTMEG_08890: ABC transporter permease [K16785]
  SUTMEG_18470: ABC transporter permease [K23535]
  SUTMEG_18460: ABC transporter permease [K23536]
  SUTMEG_18480: ABC transporter [K23537]
